Organism: Musa acuminata
Source: MapMan bin assignment (PLAZA 5.0)

Genes assigned to this bin (1):
- Ma06_g01590

MapMan bin: Protein translocation > endoplasmic reticulum > co-translational insertion system > SRP (signal recognition particle) complex > component SRP14
Identifier: 23.3.1.1.4
Parent bin: Protein translocation > endoplasmic reticulum > co-translational insertion system > SRP (signal recognition particle) complex
